UDP-alpha-D-glucuronate biosynthesis in Paracoccus shanxieyensis

Class: Nucleotide-sugar biosynthesis. Proteins placed by automatic annotation (unreviewed entries).

Sub-pathway: UDP-alpha-D-glucuronate from UDP-alpha-D-glucose
Step 1 of 1: UDP-glucose 6-dehydrogenase (EC 1.1.1.22). Genes: GL284_19455 (A0A6L6J2Q1)
  UDP-alpha-D-glucose + 2 NAD(+) + H2O = UDP-alpha-D-glucuronate + 2 NADH + 3 H(+) [RHEA:23596]
